Organism: Sinomonas atrocyanea. Proteins placed by automatic annotation (unreviewed entries).

Sub-pathway: NH(3) and pyruvate from L-alanine
Step 1 of 1: alanine dehydrogenase (EC 1.4.1.1). Genes: SA2016_3650 (A0A127A496)
  L-alanine + NAD(+) + H2O = pyruvate + NH4(+) + NADH + H(+) [RHEA:18405]

Pathway: L-alanine degradation via dehydrogenase pathway (amino-acid degradation) in Sinomonas atrocyanea.
